L-valine degradation in Cohaesibacter celericrescens

Class: Amino-acid degradation. Proteins placed by automatic annotation (unreviewed entries).

Member: 3-hydroxyisobutyrate dehydrogenase (EC 1.1.1.31). Genes: mmsB (C0081_11670, A0A2N5XQD7)
  3-hydroxy-2-methylpropanoate + NAD(+) = 2-methyl-3-oxopropanoate + NADH + H(+) [RHEA:17681]
